Organism: Halomonas urmiana. Proteins placed by automatic annotation (unreviewed entries).

Sub-pathway: FAD from FMN
Step 1 of 1: FAD synthase (EC 2.7.7.2); riboflavin kinase (EC 2.7.1.26). Genes: ribF (FEI13_11500, A0A5R8MFS3)
  FMN + ATP + H(+) = FAD + diphosphate [RHEA:17237]
  riboflavin + ATP = FMN + ADP + H(+) [RHEA:14357]

Pathway: FAD biosynthesis (cofactor biosynthesis) in Halomonas urmiana.
